AGORA2 Tannerella sp 6 1 58FAA CT1: Valine, leucine, and isoleucine metabolism
Organism: Tannerella sp 6 1 58FAA CT1
22 reactions and 13 genes.

reaction | equation | compartment | EC | gene rule | PMID
(R)-2,3-Dihydroxy-3-methylpentanoate:NADP+ oxidoreductase | (R)-2,3-Dihydroxy-3-methylpentanoate + NADP+ <=> (R)-3-Hydroxy-3-methyl-2-oxopentanoate + H+ + NADPH | cytosol | 1.1.1.86 | HMPREF1033_RS06880 | -
(S)-2-Aceto-2-hydroxybutanoate isomerase | (S)-2-Aceto-2-hydroxybutanoate <=> (R)-3-Hydroxy-3-methyl-2-oxopentanoate | cytosol | 1.1.1.86, 5.4.99.3 | HMPREF1033_RS06880 | -
dihydroxy-acid dehydratase (2,3-dihydroxy-3-methylbutanoate) | (R)-2,3-Dihydroxy-3-methylbutanoate => 3-methyl-2-oxobutanoate + H2O | cytosol | 4.2.1.9 | HMPREF1033_RS06860 | -
3-methyl-2-oxobutanoate synthase | 3-Carboxy-3-hydroxy-4-methylpentanoate + CoA + H+ <=> 3-methyl-2-oxobutanoate + Acetyl-CoA + H2O | cytosol | 2.3.3.13, 4.1.3.12 | HMPREF1033_RS14100 | -
Valine Transaminase | 2-Oxoglutarate + L-valine <=> 3-methyl-2-oxobutanoate + L-glutamate | cytosol | 2.6.1.42, 2.6.1.6 | HMPREF1033_RS07010 | -
Isoleucine Transaminase | 2-Oxoglutarate + L-isoleucine <=> 3-methyl-2-oxopentanoate + L-glutamate | cytosol | 2.6.1.42 | HMPREF1033_RS07010 | -
2-oxoisovalerate dehydrogenase (acylating; 3-methyl-2-oxopentanoate) | 3-methyl-2-oxopentanoate + CoA + NAD+ => 2-methylbutanoyl-CoA(4-) + CO2 + NADH | cytosol | 1.2.1.25 | - | -
Leucine Transaminase | 2-Oxoglutarate + L-leucine <=> 4-methyl-2-oxopentanoate + L-glutamate | cytosol | 2.6.1.42, 2.6.1.6, 2.6.1.67 | HMPREF1033_RS07010 | -
2-oxoisovalerate dehydrogenase (acylating; 4-methyl-2-oxopentaoate) | 4-methyl-2-oxopentanoate + CoA + NAD+ <=> CO2 + Isovaleryl-CoA + NADH | cytosol | 1.2.1.25 | - | -
Dihydroxy-acid dehydratase (2,3-dihydroxy-3-methylpentanoate) | (R)-2,3-Dihydroxy-3-methylpentanoate => 3-methyl-2-oxopentanoate + H2O | cytosol | 4.2.1.9 | HMPREF1033_RS06860 | -
3-isopropylmalate dehydrogenase (EC 1.1.1.85) | 3-Carboxy-2-hydroxy-4-methylpentanoate + NAD+ <=> 3-Carboxy-4-methyl-2-oxopentanoate + H+ + NADH | cytosol | 1.1.1.85 | HMPREF1033_RS14080 | -
3-isopropylmalate dehydratase | 3-Carboxy-2-hydroxy-4-methylpentanoate <=> 2-Isopropylmaleate + H2O | cytosol | 4.2.1.33 | HMPREF1033_RS14090 or HMPREF1033_RS14095 or (HMPREF1033_RS14090 and HMPREF1033_RS14095) | -
2-isopropylmalate hydratase | 2-Isopropylmaleate + H2O <=> 3-Carboxy-3-hydroxy-4-methylpentanoate | cytosol | 4.2.1.33 | HMPREF1033_RS14090 or HMPREF1033_RS14095 or (HMPREF1033_RS14090 and HMPREF1033_RS14095) | -
ketol-acid reductoisomerase (2,3-dihydroxy-3-methylbutanoate) | (R)-2,3-Dihydroxy-3-methylbutanoate + NADP+ <=> (S)-2-Acetolactate + H+ + NADPH | cytosol | 1.1.1.86 | HMPREF1033_RS06880 | -
2-Acetolactate pyruvate-lyase (carboxylating) | (S)-2-Acetolactate + Thiamine diphosphate <=> Hydroxy ethyl Thiamin diphosphate + Pyruvate | cytosol | 2.2.1.6 | (HMPREF1033_RS06865 or HMPREF1033_RS09270) and HMPREF1033_RS06870 | -
(S)-2-Aceto-2-hydroxybutanoate pyruvate-lyase (carboxylating) | 2-Oxobutanoate + Hydroxy ethyl Thiamin diphosphate <=> (S)-2-Aceto-2-hydroxybutanoate + Thiamine diphosphate | cytosol | 2.2.1.6 | (HMPREF1033_RS06865 or HMPREF1033_RS09270) and HMPREF1033_RS06870 | -
pyruvatethiamin diphosphate acetaldehydetransferase | H+ + Pyruvate + Thiamine diphosphate => CO2 + Hydroxy ethyl Thiamin diphosphate | cytosol | 2.2.1.6 | (HMPREF1033_RS06865 or HMPREF1033_RS09270) and HMPREF1033_RS06870 | -
(S)-2-Acetolactate isomerase | (S)-2-Acetolactate <=> 2-Oxo-3-hydroxyisovalerate | cytosol | 5.4.99.3, 1.1.1.86 | HMPREF1033_RS06880 | -
ketol-acid reductoisomerase (2,3-dihydroxy-3-methylbutanoate) | (R)-2,3-Dihydroxy-3-methylbutanoate + NADP+ <=> 2-Oxo-3-hydroxyisovalerate + H+ + NADPH | cytosol | 1.1.1.86 | HMPREF1033_RS06880 | -
Leucine oxidation by gut bacteria | 2 H2O + 3 L-leucine => CO2 + 2 Isocaproate + Isovalerate, 3-Methylbutanoate + 3 Ammonium | cytosol | - | - | -
Methylmalonyl Coenzyme A Decarboxylase | H+ + (S)-methylmalonyl-CoA(5-) => CO2 + Propanoyl-CoA | cytosol | 4.1.1.9 | (HMPREF1033_RS15755 or HMPREF1033_RS05955) or HMPREF1033_RS05970 | -
Valine oxidation by gut bacteria | 4 H2O + 5 L-valine => CO2 + H+ + 6 Isobutyrate, 2-Methylpropanoate + 5 Ammonium | cytosol | - | - | -

Genes: HMPREF1033_RS06880, HMPREF1033_RS14100, HMPREF1033_RS06865, HMPREF1033_RS09270, HMPREF1033_RS06870, HMPREF1033_RS06860, HMPREF1033_RS07010, HMPREF1033_RS14080, HMPREF1033_RS14090, HMPREF1033_RS14095, HMPREF1033_RS15755, HMPREF1033_RS05955, HMPREF1033_RS05970